Mitophagy - animal - Oryzias melastigma (Indian medaka)
KEGG pathway oml04137
Organism: Oryzias melastigma (Indian medaka) (Eukaryotes > Animals > Fishes > other Teleostei)
Genes are placed on KEGG's reference pathway by orthology. The organism may not use every step.
Class: Cellular Processes > Transport and catabolism

Interactions and regulation (reference wiring, genes placed by orthology)
  112160820 [AMFR] activates the complex of uba52 group (uba52, ubc, 112142425 [RP-L40e], 112161944 [RP-L40e]) + mfn1a group (mfn1a, mfn1b, mfn2, rhot1a, rhot1b, rhot2, fkbp8, fkbp16, tomm70) by ubiquitination.
  smurf1/smurf2/112137440 [SMURF] activates the complex of uba52 group + mfn1a group by ubiquitination.
  traf2b/112137707 [TRAF2]/112163300 [TRAF2] activates the complex of uba52 group + mfn1a group by ubiquitination.
  marchf5/marchf5l/112141527 [MARCH5] activates the complex of uba52 group + mfn1a group by ubiquitination.
  ambra1b activates pink1 and huwe1.
  pink1 activates bcl2l1/112144934 [BCL2L1] by phosphorylation.
  bcl2l1/112144934 [BCL2L1] inhibits pgam5.
  pgam5 inhibits fundc1/112142107 [FUNDC1] by dephosphorylation.
  fundc1/112142107 [FUNDC1] binds gabarapl2 group (gabarapl2, gabarapa, map1lc3c, map1lc3a, map1lc3b, map1lc3cl, zgc:92606).
  huwe1 activates the complex of uba52 group + mfn1a group by ubiquitination.
  The complex of pink1 + tomm40/si:dkey-71l1.1 + tomm70 + tomm20b/tomm20a activates siah1, arih1 and becn1.
  The complex of pink1 + tomm40/si:dkey-71l1.1 + tomm70 + tomm20b/tomm20a activates prkn by phosphorylation.
  arih1 activates the complex of uba52 group + mfn1a group by ubiquitination.
  siah1 activates the complex of uba52 group + mfn1a group by ubiquitination.
  prkn activates the complex of uba52 group + mfn1a group by ubiquitination.
  prkn inhibits mfn2.
  mfn2 binds opa1.
  mul3 group (mul3, mul2, mul1, 112147506 [MUL1]) activates the complex of uba52 group + mfn1a group by ubiquitination.
  tbk1 activates 112141461 [SQSTM1]/112141467 [SQSTM1], calcoco2 and optn by phosphorylation.
  calcoco2 binds gabarapl2 group.
  112141461 [SQSTM1]/112141467 [SQSTM1] binds gabarapl2 group.
  optn binds gabarapl2 group.
  usp8 activates prkn.
  112157037 [USP15] inhibits mfn1a group.
  mfn1a group binds tax1bp1b/tax1bp1a, 112141461 [SQSTM1]/112141467 [SQSTM1], calcoco2, optn and nbr1a/112158271 [NBR1].
  tax1bp1b/tax1bp1a binds gabarapl2 group.
  nbr1a/112158271 [NBR1] binds gabarapl2 group.
  usp30 inhibits mfn1a group.
  csnk2a2a group (csnk2a2a, csnk2a2b, csnk2b, 112143536 [CSNK2A], 112143884 [CSNK2B]) inhibits fundc1/112142107 [FUNDC1] by phosphorylation.
  src/112144970 [SRC] inhibits fundc1/112142107 [FUNDC1] by phosphorylation.
  ulk1a/ulk1b activates fundc1/112142107 [FUNDC1], bnip4/zgc:73226 and bnip3la/bnip3lb by phosphorylation.
  bnip3la/bnip3lb binds gabarapl2 group.
  bnip4/zgc:73226 binds gabarapl2 group.
  eif2ak3 activates eif2s1b by phosphorylation.
  eif2s1b activates atf4a/atf4b.
  atf4a/atf4b induces expression of prkn.
  hrasa group (hrasa, kras, mrasa, rras, rras2, zgc:55558) indirectly activates hif1al/epas1a/hif1aa.
  hif1al/epas1a/hif1aa induces expression of bnip4/zgc:73226 and bnip3la/bnip3lb.
  mapk9 group (mapk9, mapk8b, mapk8a, mapk10) activates june/jun/112147409 [JUN] by phosphorylation.
  e2f1 induces expression of bnip4/zgc:73226.
  rela represses expression of bnip4/zgc:73226.
  bcl2l13 binds gabarapl2 group.
  fkbp8/fkbp16 binds gabarapl2 group.
  mul3 group binds gabarapl2 group.
  samm50/samm50l binds gabarapl2 group.
  112136816 [PHB2]/112144368 [PHB2] binds gabarapl2 group.
  nlrx1 binds gabarapl2 group.
  mtx3/mtx2/112136545 [MTX] binds gabarapl2 group.
  sp1 induces expression of bnip3la/bnip3lb.
  tp53 induces expression of bnip3la/bnip3lb.
  rabgef1/rabgef1l/112148531 [RABGEF1] activates rab5ab group (rab5ab, rab5aa, rab5b, rab5c).
  The complex of mon1a/mon1bb + ccz1 activates rab7a group (rab7a, 112140944 [RAB7A], 112144682 [RAB7A], si:dkey-13a21.4).
  prkn indirectly activates mitfa/mitfb, tfeb and tfe3b/tfe3a.
  fis1 activates tbc1d15/tbc1d17/si:dkey-238d18.4.
  tbc1d15/tbc1d17/si:dkey-238d18.4 activates rab7a group.

Genes
  hrasa (112151792): HRas proto-oncogene, GTPase a [K02833]
  112142425: ubiquitin [K02927]
  uba52 (112150607): ubiquitin-60S ribosomal protein L40 [K02927]
  112161944: ubiquitin [K02927]
  csnk2a2a (112141989): casein kinase 2, alpha prime polypeptide a [K03097; EC 2.7.11.1]
  112143536: casein kinase II subunit alpha [K03097; EC 2.7.11.1]
  csnk2a2b (112152633): casein kinase II subunit alpha' [K03097; EC 2.7.11.1]
  112143884: casein kinase II subunit beta isoform X1 [K03115]
  csnk2b (112162629): casein kinase II subunit beta [K03115]
  112137707: TNF receptor-associated factor 2 isoform X1 [K03173; EC 2.3.2.27]
  traf2b (112162880): TNF receptor-associated factor 2 [K03173; EC 2.3.2.27]
  112163300: TNF receptor-associated factor 2 [K03173; EC 2.3.2.27]
  eif2s1b (112157673): eukaryotic translation initiation factor 2 subunit 1b [K03237]
  atf4a (112137117): cyclic AMP-dependent transcription factor ATF-4 [K04374]
  atf4b (112146289): activating transcription factor 4b [K04374]
  mapk9 (112153234): mitogen-activated protein kinase 9 [K04440; EC 2.7.11.24]
  mapk8b (112154188): mitogen-activated protein kinase 8 isoform X1 [K04440; EC 2.7.11.24]
  mapk8a (112161471): mitogen-activated protein kinase 8 isoform X1 [K04440; EC 2.7.11.24]
  mapk10 (112163450): mitogen-activated protein kinase 10 isoform X2 [K04440; EC 2.7.11.24]
  june (112144196): junE proto-oncogene, AP-1 transcription factor subunit [K04448]
  112147409: transcription factor AP-1 [K04448]
  jun (112150898): transcription factor AP-1 [K04448]
  tp53 (112156259): cellular tumor antigen p53 isoform X2 [K04451]
  siah1 (112152108): E3 ubiquitin-protein ligase Siah1 isoform X1 [K04506; EC 2.3.2.27]
  prkn (112162103): E3 ubiquitin-protein ligase parkin [K04556; EC 2.3.2.31]
  112144934: bcl-2-like protein 1 [K04570]
  bcl2l1 (112159139): bcl-2-like protein 1 [K04570]
  112137440: E3 ubiquitin-protein ligase SMURF2 isoform X1 [K04678; EC 2.3.2.26]
  smurf1 (112145976): E3 ubiquitin-protein ligase SMURF1 isoform X1 [K04678; EC 2.3.2.26]
  smurf2 (112146480): E3 ubiquitin-protein ligase SMURF2 [K04678; EC 2.3.2.26]
  sp1 (112144742): transcription factor Sp1 isoform X1 [K04684]
  rela (112155860): transcription factor p65 [K04735]
  tbk1 (112157575): serine/threonine-protein kinase TBK1 [K05410; EC 2.7.11.10]
  pink1 (112159615): serine/threonine-protein kinase PINK1, mitochondrial [K05688; EC 2.7.11.1]
  112144970: proto-oncogene tyrosine-protein kinase Src isoform X1 [K05704; EC 2.7.10.2]
  src (112158705): proto-oncogene tyrosine-protein kinase Src isoform X1 [K05704; EC 2.7.10.2]
  mfn2 (112140849): mitofusin 2 [K06030; EC 3.6.5.-]
  samm50 (112151957): sorting and assembly machinery component 50 homolog A isoform X1 [K07277]
  samm50l (112157819): sorting and assembly machinery component 50 homolog B [K07277]
  zgc:55558 (112146394): GTPase HRas [K07827]
  kras (112152425): GTPase KRas isoform X1 [K07827]
  rras (112146753): ras-related protein R-Ras [K07830]
  rras2 (112161026): ras-related protein R-Ras2 [K07830]
  mrasa (112155368): ras-related protein M-Ras [K07831]
  rhot1a (112146460): mitochondrial Rho GTPase 1 [K07870; EC 3.6.5.-]
  rhot1b (112157278): mitochondrial Rho GTPase 1 [K07870; EC 3.6.5.-]
  rhot2 (112154246): mitochondrial Rho GTPase 2 [K07871; EC 3.6.5.-]
  rab5ab (112136549): RAB5A, member RAS oncogene family, b [K07887]
  rab5aa (112162956): RAB5A, member RAS oncogene family, a [K07887]
  rab5b (112137972): ras-related protein Rab-5B isoform X1 [K07888]
  rab5c (112146764): ras-related protein Rab-5C [K07889]
  112140944: ras-related protein Rab-7a-like [K07897; EC 3.6.5.2]
  112144682: ras-related protein Rab-7a [K07897; EC 3.6.5.2]
  rab7a (112158866): ras-related protein Rab-7a [K07897; EC 3.6.5.2]
  si:dkey-13a21.4 (118598730): ras-related protein rab7 [K07897; EC 3.6.5.2]
  hif1al (112149211): hypoxia inducible factor 1 subunit alpha, like isoform X1 [K08268]
  epas1a (112154224): endothelial PAS domain-containing protein 1 isoform X2 [K08268]
  hif1aa (112157754): hypoxia inducible factor 1 subunit alpha a [K08268]
  becn1 (112154311): beclin [K08334]
  zgc:92606 (112143733): gamma-aminobutyric acid receptor-associated protein-like 1 [K08341]
  gabarapl2 (112152173): gamma-aminobutyric acid receptor-associated protein-like 2 [K08341]
  gabarapa (112156204): GABA(A) receptor-associated protein a [K08341]
  ubc (112162986): ubiquitin B/C [K08770]
  eif2ak3 (112145634): eukaryotic translation initiation factor 2-alpha kinase 3 [K08860; EC 2.7.11.1]
  tfe3b (112145756): transcription factor E3b isoform X1 [K09105]
  tfe3a (112158916): transcription factor E3a [K09105]
  foxo6b (112136562): forkhead box protein O6b [K09408]
  foxo3b (112158035): forkhead box protein O3B [K09408]
  mitfa (112145176): melanocyte inducing transcription factor a [K09455]
  mitfb (112159458): melanocyte inducing transcription factor b isoform X3 [K09455]
  fkbp8 (112137027): peptidyl-prolyl cis-trans isomerase FKBP8 isoform X1 [K09574; EC 5.2.1.8]
  fkbp16 (112152916): FKBP prolyl isomerase 16 isoform X1 [K09574; EC 5.2.1.8]
  map1lc3c (112143529): microtubule-associated proteins 1A/1B light chain 3C isoform X2 [K10435]
  map1lc3a (112144523): microtubule-associated proteins 1A/1B light chain 3A [K10435]
  map1lc3b (112152762): microtubule-associated proteins 1A/1B light chain 3B [K10435]
  map1lc3cl (112153285): microtubule-associated proteins 1A/1B light chain 3C [K10435]
  huwe1 (112159790): E3 ubiquitin-protein ligase HUWE1 isoform X1 [K10592; EC 2.3.2.26]
  112160820: E3 ubiquitin-protein ligase AMFR [K10636; EC 2.3.2.36]
  112141527: E3 ubiquitin-protein ligase MARCHF5 isoform X1 [K10660; EC 2.3.2.27]
  marchf5 (112141737): E3 ubiquitin-protein ligase MARCH5 [K10660; EC 2.3.2.27]
  marchf5l (112162936): E3 ubiquitin-protein ligase MARCHF5 [K10660; EC 2.3.2.27]
  si:dkey-71l1.1 (112142728): mitochondrial import receptor subunit TOM40B isoform X1 [K11518]
  tomm40 (112143595): mitochondrial import receptor subunit TOM40 homolog [K11518]
  usp8 (112160772): ubiquitin carboxyl-terminal hydrolase 8 [K11839; EC 3.4.19.12]
  usp30 (112148038): ubiquitin carboxyl-terminal hydrolase 30 isoform X1 [K11851; EC 3.4.19.12]
  arih1 (112152929): E3 ubiquitin-protein ligase arih1 [K11968; EC 2.3.2.31]
  nlrx1 (112162179): NLR family member X1 [K12653]
  vcp (112148242): transitional endoplasmic reticulum ATPase [K13525]
  112141461: sequestosome-1 isoform X1 [K14381]
  112141467: sequestosome-1 [K14381]
  bnip4 (112161781): BCL2 interacting protein 4 [K15464]
  zgc:73226 (112163225): BCL2\/adenovirus E1B 19 kDa protein-interacting protein 3 [K15464]
  bnip3la (112148068): BCL2 interacting protein 3 like a [K15465]
  bnip3lb (112163134): BCL2\/adenovirus E1B 19 kDa protein-interacting protein 3-like [K15465]
  bcl2l13 (112152744): Bcl-2-like protein 13 [K15485]
  tfeb (112145086): transcription factor EB isoform X1 [K15590]
  pgam5 (112148141): serine/threonine-protein phosphatase PGAM5, mitochondrial isoform X1 [K15637; EC 3.1.3.16]
  112147506: mitochondrial ubiquitin ligase activator of nfkb 1-A [K15688; EC 2.3.2.27]
  mul3 (112147507): mitochondrial ubiquitin ligase activator of nfkb 1-A [K15688; EC 2.3.2.27]
  mul2 (112147516): mitochondrial ubiquitin ligase activator of nfkb 1-A [K15688; EC 2.3.2.27]
  mul1 (112159624): mitochondrial ubiquitin ligase activator of NFKB 1 [K15688; EC 2.3.2.27]
  opa1 (112150397): dynamin-like 120 kDa protein, mitochondrial isoform X1 [K17079; EC 3.6.5.5]
  112136816: prohibitin-2 [K17081]
  112144368: prohibitin-2 [K17081]
  e2f1 (112159014): transcription factor E2F1 [K17454]
  tomm70 (112150238): mitochondrial import receptor subunit TOM70 [K17768]
  tomm20b (112157546): mitochondrial import receptor subunit TOM20 homolog B [K17770]
  tomm20a (112161683): translocase of outer mitochondrial membrane 20 [K17770]
  112136545: metaxin [K17776]
  mtx3 (112148852): metaxin [K17776]
  mtx2 (112162263): metaxin [K17776]
  atg9a (112147282): autophagy-related protein 9 [K17907]
  atg9b (112147470): autophagy-related protein 9 [K17907]
  fis1 (112156209): mitochondrial fission 1 protein [K17969]
  ambra1b (112151863): activating molecule in BECN1-regulated autophagy protein 1 [K17985]
  112142107: FUN14 domain-containing protein 1 [K17986]
  fundc1 (112160187): FUN14 domain-containing protein 1 [K17986]
  nbr1a (112154048): next to BRCA1 gene 1 protein [K17987]
  112158271: next to BRCA1 gene 1 protein [K17987]
  tbc1d17 (112146742): TBC1 domain family member 17 [K19945]
  optn (112138296): optineurin [K19946]
  rabgef1 (112141811): Rab5 GDP/GTP exchange factor [K20131]
  112148531: Rab5 GDP/GTP exchange factor [K20131]
  rabgef1l (112149869): Rab5 GDP/GTP exchange factor [K20131]
  tbc1d15 (112141171): TBC1 domain family member 15 [K20168]
  si:dkey-238d18.4 (112143145): TBC1 domain family member 15 [K20168]
  mon1a (112145340): vacuolar fusion protein MON1 [K20195]
  mon1bb (112145625): vacuolar fusion protein MON1 [K20195]
  112157037: ubiquitin carboxyl-terminal hydrolase 15 isoform X1 [K21343; EC 3.4.19.12]
  tax1bp1b (112143430): Tax1-binding protein 1 [K21347]
  tax1bp1a (112161454): Tax1-binding protein 1 [K21347]
  calcoco2 (112154128): calcium-binding and coiled-coil domain-containing protein 2 [K21348]
  mfn1a (112144269): mitofusin 1 [K21356; EC 3.6.5.-]
  mfn1b (112150212): mitofusin 1 [K21356; EC 3.6.5.-]
  ulk1a (112148270): serine/threonine-protein kinase ULK1a isoform X1 [K21357; EC 2.7.11.1]
  ulk1b (112163150): serine/threonine-protein kinase ULK1 [K21357; EC 2.7.11.1]
  ccz1 (112154519): vacuolar fusion protein CCZ1, animal type [K27045]
